# Tryptophan metabolism - Flavobacterium galactosidilyticum
KEGG pathway fgc00380
Organism: Flavobacterium galactosidilyticum (Prokaryotes > Bacteria > Bacteroidota > Flavobacterium)
Projected from a reference pathway through KEGG orthologs, so not all of it need apply to this organism.
Class: Metabolism > Amino acid metabolism

Tryptophan metabolism, tryptophan => kynurenine => 2-aminomuconate (module M00038, partly present)
1. L-Tryptophan => L-Formylkynurenine. L-Tryptophan + Oxygen <=> L-Formylkynurenine (R00678, EC 1.13.11.11). Catalysed by tryptophan 2,3-dioxygenase: LNP27_04685.
2. L-Formylkynurenine => L-Kynurenine. Reaction R01959. No gene is listed for this step.
3. L-Kynurenine => 3-Hydroxy-L-kynurenine. L-Kynurenine + Oxygen + NADPH + H+ <=> 3-Hydroxy-L-kynurenine + NADP+ + H2O (R01960, EC 1.14.13.9). Catalysed by kynurenine 3-monooxygenase: LNP27_01870.
4. 3-Hydroxy-L-kynurenine => 3-Hydroxyanthranilate. 3-Hydroxy-L-kynurenine + H2O <=> 3-Hydroxyanthranilate + L-Alanine (R02668, EC 3.7.1.3). Catalysed by kynureninase: kynU (LNP27_01900).
5. 3-Hydroxyanthranilate => 2-Amino-3-carboxymuconate semialdehyde. 3-Hydroxyanthranilate + Oxygen <=> 2-Amino-3-carboxymuconate semialdehyde (R02665, EC 1.13.11.6). Catalysed by 3-hydroxyanthranilate 3,4-dioxygenase: LNP27_04450.
6. 2-Amino-3-carboxymuconate semialdehyde => 2-Aminomuconate semialdehyde. Reaction R04323. No gene is listed for this step.
7. 2-Aminomuconate semialdehyde => 2-Aminomuconate. Reaction R03889. No gene is listed for this step.

Further reactions
* 3-Hydroxyanthranilate => Cinnavalininate. 2 3-Hydroxyanthranilate + 4 Oxygen <=> Cinnavalininate + 2 Superoxide + 2 Hydrogen peroxide + 2 H+ (R02670, EC 1.11.1.21). Catalysed by catalase-peroxidase: katG (LNP27_09655).
* Indole-3-acetaldehyde => Indole-3-acetate. Indole-3-acetaldehyde + NAD+ + H2O <=> Indole-3-acetate + NADH + H+ (R02678, EC 1.2.1.3). Catalysed by aldehyde dehydrogenase (NAD+): LNP27_08750.
* L-Formylkynurenine => Formylanthranilate. L-Formylkynurenine + H2O <=> Formylanthranilate + L-Alanine (R03936, EC 3.7.1.3). Catalysed by kynureninase: kynU.
* L-Kynurenine => Anthranilate. L-Kynurenine + H2O <=> Anthranilate + L-Alanine (R00987, EC 3.7.1.3). Catalysed by kynureninase: kynU.
* 2-Oxoadipate => Glutaryl-CoA. 2-Oxoadipate + CoA + NAD+ <=> Glutaryl-CoA + CO2 + NADH + H+ (R01933, EC 1.2.1.-). Catalysed by dihydrolipoyl dehydrogenase: lpdA (LNP27_08030), lpdA (LNP27_13100); 2-oxoglutarate dehydrogenase E2 component (dihydrolipoamide succinyltransferase): odhB (LNP27_05075), LNP27_07430.
* Glutaryl-CoA => Crotonoyl-CoA. Glutaryl-CoA + Electron-transferring flavoprotein <=> Crotonoyl-CoA + Reduced electron-transferring flavoprotein + CO2 (R02488, EC 1.3.8.6). Catalysed by glutaryl-CoA dehydrogenase: LNP27_02890.
* Acetoacetyl-CoA => Acetyl-CoA. 2 Acetyl-CoA <=> CoA + Acetoacetyl-CoA (R00238, EC 2.3.1.9). Catalysed by acetyl-CoA C-acetyltransferase: LNP27_12885.
* 5-Hydroxyindoleacetaldehyde => 5-Hydroxyindoleacetate. 5-Hydroxyindoleacetaldehyde + NAD+ + H2O <=> 5-Hydroxyindoleacetate + H+ + NADH (R04903, EC 1.2.1.3). Catalysed by aldehyde dehydrogenase (NAD+): LNP27_08750.
